A KEGG organism pathway
Organism: Pseudomonas denitrificans (nom. rej.) (Prokaryotes > Bacteria > other Gammaproteobacteria > Halopseudomonas)
Genes are placed on KEGG's reference pathway by orthology. The organism may not use every step.

Genes
  F1C79_03305: 16S ribosomal RNA [K01977]
  F1C79_19395: 16S ribosomal RNA [K01977]
  F1C79_23575: 16S ribosomal RNA [K01977]
  F1C79_28140: 16S ribosomal RNA [K01977]
  F1C79_03320: 23S ribosomal RNA [K01980]
  F1C79_19380: 23S ribosomal RNA [K01980]
  F1C79_23560: 23S ribosomal RNA [K01980]
  F1C79_28155: 23S ribosomal RNA [K01980]
  rrf (F1C79_03325): 5S ribosomal RNA [K01985]
  rrf (F1C79_03330): 5S ribosomal RNA [K01985]
  rrf (F1C79_19375): 5S ribosomal RNA [K01985]
  rrf (F1C79_23555): 5S ribosomal RNA [K01985]
  rrf (F1C79_28160): 5S ribosomal RNA [K01985]
  F1C79_02175: 30S ribosomal protein S1 [K02945]
  rpsB (F1C79_01435): 30S ribosomal protein S2 [K02967]
  rpsC (F1C79_28300): 30S ribosomal protein S3 [K02982]
  rpsD (F1C79_28390): 30S ribosomal protein S4 [K02986]
  F1C79_28355: 30S ribosomal protein S5 [K02988]
  rpsF (F1C79_20895): 30S ribosomal protein S6 [K02990]
  rpsG (F1C79_28250): 30S ribosomal protein S7 [K02992]
  rpsH (F1C79_28340): 30S ribosomal protein S8 [K02994]
  rpsI (F1C79_30745): 30S ribosomal protein S9 [K02996]
  rpsJ (F1C79_28265): 30S ribosomal protein S10 [K02946]
  rpsK (F1C79_28385): 30S ribosomal protein S11 [K02948]
  rpsL (F1C79_28245): 30S ribosomal protein S12 [K02950]
  rpsM (F1C79_28380): 30S ribosomal protein S13 [K02952]
  rpsN (F1C79_28335): 30S ribosomal protein S14 [K02954]
  rpsO (F1C79_19630): 30S ribosomal protein S15 [K02956]
  rpsP (F1C79_16880): 30S ribosomal protein S16 [K02959]
  rpsQ (F1C79_28315): 30S ribosomal protein S17 [K02961]
  rpsR (F1C79_20890): 30S ribosomal protein S18 [K02963]
  rpsS (F1C79_28290): 30S ribosomal protein S19 [K02965]
  rpsT (F1C79_29840): 30S ribosomal protein S20 [K02968]
  rpsU (F1C79_27490): 30S ribosomal protein S21 [K02970]
  rplA (F1C79_28220): 50S ribosomal protein L1 [K02863]
  rplB (F1C79_28285): 50S ribosomal protein L2 [K02886]
  rplC (F1C79_28270): 50S ribosomal protein L3 [K02906]
  rplD (F1C79_28275): 50S ribosomal protein L4 [K02926]
  rplE (F1C79_28330): 50S ribosomal protein L5 [K02931]
  rplF (F1C79_28345): 50S ribosomal protein L6 [K02933]
  rplI (F1C79_20880): 50S ribosomal protein L9 [K02939]
  rplJ (F1C79_28225): 50S ribosomal protein L10 [K02864]
  rplK (F1C79_28215): 50S ribosomal protein L11 [K02867]
  rplL (F1C79_28230): 50S ribosomal protein L7/L12 [K02935]
  rplM (F1C79_30740): 50S ribosomal protein L13 [K02871]
  rplN (F1C79_28320): 50S ribosomal protein L14 [K02874]
  rplO (F1C79_28365): 50S ribosomal protein L15 [K02876]
  rplP (F1C79_28305): 50S ribosomal protein L16 [K02878]
  rplQ (F1C79_28400): 50S ribosomal protein L17 [K02879]
  F1C79_28350: 50S ribosomal protein L18 [K02881]
  F1C79_16865: 50S ribosomal protein L19 [K02884]
  rplT (F1C79_03070): 50S ribosomal protein L20 [K02887]
  rplU (F1C79_29815): 50S ribosomal protein L21 [K02888]
  F1C79_28295: 50S ribosomal protein L22 [K02890]
  F1C79_28280: 50S ribosomal protein L23 [K02892]
  rplX (F1C79_28325): 50S ribosomal protein L24 [K02895]
  F1C79_19180: 50S ribosomal protein L25/general stress protein Ctc [K02897]
  F1C79_29820: 50S ribosomal protein L27 [K02899]
  rpmB (F1C79_23335): 50S ribosomal protein L28 [K02902]
  rpmC (F1C79_28310): 50S ribosomal protein L29 [K02904]
  rpmD (F1C79_28360): 50S ribosomal protein L30 [K02907]
  rpmE (F1C79_26980): 50S ribosomal protein L31 [K02909]
  rpmF (F1C79_13475): 50S ribosomal protein L32 [K02911]
  rpmG (F1C79_23330): 50S ribosomal protein L33 [K02913]
  F1C79_24595: 50S ribosomal protein L34 [K02914]
  rpmI (F1C79_03065): 50S ribosomal protein L35 [K02916]
  rpmJ (F1C79_28375): 50S ribosomal protein L36 [K02919]

The pathway described above: Ribosome - Pseudomonas denitrificans (nom. rej.)
KEGG pathway pden03010
Class: Genetic Information Processing > Translation
